Organism: Kalanchoe laxiflora
Source: PlantRegMap (part 1 of 2)
Method: promoter scan with the factor's binding motif, no further support

Genes with the motif in their promoter (2054):
Kaladp0081s0112 Kaladp0048s0150 Kaladp0058s0328 Kaladp0019s0053 Kaladp0008s0912 Kaladp0101s0069 Kaladp0011s0055 Kaladp0674s0174 Kaladp0345s0001 Kaladp0053s0090 Kaladp0096s0056 Kaladp0011s0262 Kaladp0481s0001 Kaladp0042s0062 Kaladp0060s0195 Kaladp0048s0091 Kaladp0040s0630 Kaladp0011s0033 Kaladp0057s0049 Kaladp0037s0113 Kaladp0070s0081 Kaladp0046s0157 Kaladp0087s0166 Kaladp0055s0557 Kaladp0863s0027
Kaladp0032s0282 Kaladp0033s0140 Kaladp0005s0062 Kaladp0062s0030 Kaladp0022s0047 Kaladp0046s0271 Kaladp0042s0326 Kaladp0081s0409 Kaladp0098s0131 Kaladp0018s0286 Kaladp0081s0050 Kaladp0009s0025 Kaladp0040s0119 Kaladp0001s0110 Kaladp0040s0591 Kaladp0773s0008 Kaladp0102s0033 Kaladp0073s0023 Kaladp0049s0034 Kaladp0809s0084 Kaladp0011s0636 Kaladp0037s0335 Kaladp0015s0214 Kaladp0040s0483 Kaladp0010s0096
Kaladp0844s0017 Kaladp0577s0017 Kaladp0045s0015 Kaladp0081s0101 Kaladp0003s0014 Kaladp0031s0173 Kaladp0977s0012 Kaladp0019s0080 Kaladp0053s0109 Kaladp0095s0637 Kaladp0003s0052 Kaladp0099s0059 Kaladp0674s0144 Kaladp0008s0693 Kaladp0025s0026 Kaladp0091s0118 Kaladp0087s0083 Kaladp0016s0169 Kaladp0095s0532 Kaladp0087s0115 Kaladp0094s0102 Kaladp0094s0113 Kaladp0011s0536 Kaladp0058s0024 Kaladp0029s0058
Kaladp0042s0234 Kaladp0011s0567 Kaladp0054s0079 Kaladp0058s0009 Kaladp0080s0016 Kaladp0053s0570 Kaladp0036s0289 Kaladp0061s0107 Kaladp0018s0284 Kaladp0082s0097 Kaladp0967s0024 Kaladp0032s0361 Kaladp0068s0353 Kaladp0049s0005 Kaladp0096s0128 Kaladp0018s0109 Kaladp0094s0140 Kaladp0055s0348 Kaladp0025s0047 Kaladp0747s0013 Kaladp0039s0168 Kaladp0093s0044 Kaladp0051s0070 Kaladp0052s0024 Kaladp0607s0015
Kaladp0036s0105 Kaladp0902s0017 Kaladp0096s0030 Kaladp0062s0128 Kaladp0050s0308 Kaladp0083s0052 Kaladp0032s0442 Kaladp0040s0693 Kaladp0053s0436 Kaladp0016s0298 Kaladp0021s0081 Kaladp0024s0571 Kaladp1192s0004 Kaladp0046s0084 Kaladp0053s0635 Kaladp0040s0243 Kaladp0037s0115 Kaladp0090s0030 Kaladp0092s0010 Kaladp1260s0009 Kaladp0022s0219 Kaladp0009s0035 Kaladp0039s0413 Kaladp0674s0099 Kaladp0979s0002
Kaladp0080s0127 Kaladp0088s0025 Kaladp0099s0060 Kaladp0072s0068 Kaladp0031s0171 Kaladp0048s0348 Kaladp1222s0043 Kaladp0050s0096 Kaladp0060s0056 Kaladp0081s0026 Kaladp0039s0680 Kaladp0045s0181 Kaladp0809s0082 Kaladp0029s0027 Kaladp0058s0317 Kaladp0095s0437 Kaladp0008s0183 Kaladp0039s0414 Kaladp0053s0012 Kaladp0053s0106 Kaladp0055s0493 Kaladp1116s0004 Kaladp0089s0025 Kaladp0003s0045 Kaladp0011s0520
Kaladp0008s0876 Kaladp0021s0112 Kaladp0418s0023 Kaladp0053s0479 Kaladp0096s0071 Kaladp0032s0426 Kaladp0055s0159 Kaladp0095s0483 Kaladp0395s0012 Kaladp0095s0517 Kaladp0071s0029 Kaladp0050s0214 Kaladp0515s0086 Kaladp0055s0315 Kaladp0033s0163 Kaladp0031s0036 Kaladp1241s0001 Kaladp0027s0041 Kaladp0019s0082 Kaladp0064s0122 Kaladp0011s0879 Kaladp0043s0302 Kaladp0031s0002 Kaladp0003s0026 Kaladp0036s0260
Kaladp0058s0164 Kaladp0087s0086 Kaladp0091s0031 Kaladp0008s0315 Kaladp0208s0014 Kaladp0008s0877 Kaladp0036s0122 Kaladp0020s0006 Kaladp0093s0035 Kaladp0055s0375 Kaladp0099s0001 Kaladp0010s0212 Kaladp0030s0068 Kaladp0092s0036 Kaladp0037s0156 Kaladp0101s0298 Kaladp0068s0100 Kaladp0550s0015 Kaladp0055s0347 Kaladp0044s0087 Kaladp0067s0166 Kaladp0044s0012 Kaladp0092s0162 Kaladp0093s0033 Kaladp0095s0045
Kaladp0955s0008 Kaladp0093s0011 Kaladp0017s0015 Kaladp0837s0006 Kaladp0011s0153 Kaladp0016s0035 Kaladp0060s0356 Kaladp0045s0017 Kaladp0026s0130 Kaladp0043s0280 Kaladp0060s0086 Kaladp0674s0172 Kaladp1295s0014 Kaladp0020s0221 Kaladp0047s0201 Kaladp0011s0347 Kaladp0039s0702 Kaladp0075s0016 Kaladp0024s0295 Kaladp0108s0013 Kaladp0042s0206 Kaladp0034s0108 Kaladp0016s0088 Kaladp0024s0492 Kaladp0048s0014
Kaladp0046s0145 Kaladp0024s0169 Kaladp0011s0999 Kaladp0016s0306 Kaladp0095s0283 Kaladp0048s0520 Kaladp0060s0349 Kaladp0046s0240 Kaladp0395s0032 Kaladp0082s0032 Kaladp0048s0421 Kaladp0036s0217 Kaladp0022s0046 Kaladp0053s0457 Kaladp0018s0158 Kaladp0024s0443 Kaladp0011s0421 Kaladp0058s0060 Kaladp0001s0104 Kaladp0044s0054 Kaladp0053s0019 Kaladp0011s1095 Kaladp0044s0029 Kaladp0039s0242 Kaladp0481s0009
Kaladp0012s0086 Kaladp0375s0011 Kaladp0040s0035 Kaladp0079s0149 Kaladp0088s0070 Kaladp0096s0063 Kaladp0033s0169 Kaladp0015s0106 Kaladp0024s0388 Kaladp0843s0003 Kaladp0032s0241 Kaladp0033s0319 Kaladp0089s0100 Kaladp0024s0428 Kaladp0045s0122 Kaladp0040s0416 Kaladp0060s0143 Kaladp0067s0022 Kaladp0068s0304 Kaladp0032s0012 Kaladp0048s0653 Kaladp0033s0187 Kaladp0061s0005 Kaladp0102s0095 Kaladp0016s0163
Kaladp0018s0163 Kaladp0008s0828 Kaladp0021s0057 Kaladp0008s0221 Kaladp0018s0316 Kaladp0068s0015 Kaladp1250s0006 Kaladp0674s0109 Kaladp0074s0076 Kaladp0351s0019 Kaladp0061s0015 Kaladp0061s0105 Kaladp0039s0446 Kaladp0024s0335 Kaladp0032s0456 Kaladp0042s0201 Kaladp0010s0085 Kaladp0040s0501 Kaladp0010s0018 Kaladp0047s0100 Kaladp0012s0065 Kaladp0024s0515 Kaladp0003s0167 Kaladp0040s0717 Kaladp0055s0212
Kaladp0071s0224 Kaladp0056s0026 Kaladp0008s0794 Kaladp0058s0544 Kaladp0045s0503 Kaladp0040s0271 Kaladp0055s0038 Kaladp0092s0234 Kaladp0093s0080 Kaladp0046s0267 Kaladp0081s0413 Kaladp0050s0040 Kaladp0020s0193 Kaladp0076s0138 Kaladp0062s0122 Kaladp0623s0001 Kaladp0070s0083 Kaladp0046s0192 Kaladp0095s0262 Kaladp0068s0144 Kaladp0921s0013 Kaladp0043s0071 Kaladp0011s0299 Kaladp0001s0053 Kaladp0022s0218
Kaladp0068s0203 Kaladp0034s0019 Kaladp0011s0295 Kaladp0756s0008 Kaladp0032s0329 Kaladp0011s0703 Kaladp0072s0060 Kaladp0037s0234 Kaladp1192s0009 Kaladp0008s0523 Kaladp0029s0033 Kaladp0001s0238 Kaladp0045s0420 Kaladp0007s0084 Kaladp0515s0134 Kaladp0051s0050 Kaladp0033s0186 Kaladp0053s0615 Kaladp0074s0011 Kaladp0053s0251 Kaladp0606s0018 Kaladp0011s1098 Kaladp0062s0136 Kaladp0037s0531 Kaladp0080s0102
Kaladp0048s0282 Kaladp0867s0024 Kaladp0053s0140 Kaladp0049s0013 Kaladp0152s0020 Kaladp0011s0564 Kaladp0748s0048 Kaladp0418s0034 Kaladp0081s0132 Kaladp0032s0212 Kaladp0066s0039 Kaladp0250s0004 Kaladp0008s0768 Kaladp0084s0089 Kaladp0088s0044 Kaladp0047s0065 Kaladp0018s0119 Kaladp0092s0124 Kaladp0073s0053 Kaladp0630s0003 Kaladp0053s0476 Kaladp0048s0263 Kaladp0016s0394 Kaladp0018s0184 Kaladp0026s0106
Kaladp0046s0269 Kaladp0044s0044 Kaladp0060s0350 Kaladp0081s0139 Kaladp0015s0060 Kaladp0472s0019 Kaladp0042s0375 Kaladp0039s0448 Kaladp0574s0010 Kaladp0016s0021 Kaladp0008s0473 Kaladp0037s0198 Kaladp1221s0023 Kaladp0051s0049 Kaladp0091s0127 Kaladp0070s0159 Kaladp0018s0048 Kaladp0021s0068 Kaladp0418s0016 Kaladp0058s0458 Kaladp0006s0103 Kaladp0090s0039 Kaladp0606s0010 Kaladp0101s0253 Kaladp1260s0010
Kaladp0059s0059 Kaladp0029s0102 Kaladp0084s0061 Kaladp0034s0037 Kaladp0055s0554 Kaladp0016s0231 Kaladp0016s0048 Kaladp0048s0094 Kaladp0023s0050 Kaladp0010s0041 Kaladp0011s0328 Kaladp0024s0267 Kaladp0674s0007 Kaladp0076s0054 Kaladp0088s0016 Kaladp0016s0249 Kaladp0040s0030 Kaladp0055s0153 Kaladp0048s0924 Kaladp0084s0039 Kaladp0049s0025 Kaladp0076s0374 Kaladp0024s0102 Kaladp0011s0718 Kaladp0015s0107
Kaladp0878s0040 Kaladp1314s0006 Kaladp0059s0305 Kaladp0071s0076 Kaladp1071s0007 Kaladp0057s0004 Kaladp0011s0377 Kaladp0550s0044 Kaladp0797s0001 Kaladp0066s0104 Kaladp0099s0104 Kaladp0095s0407 Kaladp0042s0251 Kaladp0014s0034 Kaladp0009s0082 Kaladp0024s0312 Kaladp0048s0759 Kaladp0011s0165 Kaladp0058s0526 Kaladp0053s0184 Kaladp0515s0161 Kaladp0050s0196 Kaladp0018s0123 Kaladp0093s0151 Kaladp0016s0206
Kaladp0037s0024 Kaladp0048s0028 Kaladp0057s0101 Kaladp0006s0125 Kaladp0809s0116 Kaladp0033s0030 Kaladp0008s0198 Kaladp0034s0149 Kaladp0024s0325 Kaladp0024s0663 Kaladp0101s0090 Kaladp0043s0076 Kaladp0024s0085 Kaladp0040s0605 Kaladp0058s0008 Kaladp0053s0083 Kaladp0049s0012 Kaladp0045s0214 Kaladp0024s0251 Kaladp0060s0488 Kaladp0100s0071 Kaladp0024s0185 Kaladp0101s0034 Kaladp0040s0409 Kaladp0037s0196
Kaladp0016s0346 Kaladp0039s0162 Kaladp0011s0834 Kaladp0011s0145 Kaladp0011s0837 Kaladp0049s0040 Kaladp0088s0122 Kaladp0839s0010 Kaladp0102s0020 Kaladp0024s0018 Kaladp0034s0150 Kaladp0011s0369 Kaladp0024s0943 Kaladp0053s0631 Kaladp0550s0076 Kaladp0037s0300 Kaladp0081s0314 Kaladp0092s0149 Kaladp0060s0331 Kaladp0031s0032 Kaladp0266s0016 Kaladp0076s0166 Kaladp0865s0006 Kaladp0095s0125 Kaladp0083s0088
Kaladp0026s0077 Kaladp0403s0009 Kaladp0048s0468 Kaladp0012s0048 Kaladp0008s0522 Kaladp0019s0092 Kaladp0607s0013 Kaladp0105s0001 Kaladp0016s0200 Kaladp0606s0015 Kaladp0003s0081 Kaladp0037s0043 Kaladp0076s0048 Kaladp0051s0033 Kaladp0061s0025 Kaladp0076s0163 Kaladp0047s0101 Kaladp0018s0239 Kaladp0037s0026 Kaladp0053s0505 Kaladp0878s0043 Kaladp0073s0103 Kaladp0809s0004 Kaladp0066s0035 Kaladp0060s0274
Kaladp0099s0076 Kaladp0024s0489 Kaladp0427s0034 Kaladp0064s0123 Kaladp0059s0321 Kaladp0059s0248 Kaladp0022s0163 Kaladp0058s0653 Kaladp0018s0170 Kaladp0018s0046 Kaladp0024s0233 Kaladp0008s0538 Kaladp0028s0084 Kaladp0048s0380 Kaladp1222s0023 Kaladp0060s0503 Kaladp0071s0263 Kaladp0040s0714 Kaladp0032s0269 Kaladp0053s0337 Kaladp0023s0035 Kaladp0075s0034 Kaladp0041s0020 Kaladp0040s0185 Kaladp0055s0138
Kaladp0045s0167 Kaladp0092s0014 Kaladp0045s0123 Kaladp0033s0339 Kaladp0060s0445 Kaladp0068s0256 Kaladp0036s0284 Kaladp0021s0007 Kaladp0037s0142 Kaladp0024s0695 Kaladp0058s0596 Kaladp0046s0201 Kaladp0008s0357 Kaladp0395s0015 Kaladp0048s0290 Kaladp0095s0609 Kaladp0040s0384 Kaladp1154s0002 Kaladp0039s0356 Kaladp0043s0190 Kaladp0063s0040 Kaladp0003s0096 Kaladp0065s0050 Kaladp0598s0002 Kaladp0042s0360
Kaladp1221s0010 Kaladp0442s0044 Kaladp0023s0043 Kaladp0748s0002 Kaladp0081s0291 Kaladp0011s0139 Kaladp0008s0429 Kaladp0040s0479 Kaladp0005s0066 Kaladp0008s0865 Kaladp0047s0142 Kaladp0979s0005 Kaladp0039s0467 Kaladp0058s0104 Kaladp0036s0094 Kaladp0058s0542 Kaladp0068s0311 Kaladp0011s1214 Kaladp0071s0393 Kaladp0060s0214 Kaladp0003s0114 Kaladp0046s0058 Kaladp0551s0002 Kaladp0044s0034 Kaladp0033s0217
Kaladp0071s0179 Kaladp0026s0096 Kaladp0024s0210 Kaladp0002s0042 Kaladp0008s0412 Kaladp0496s0017 Kaladp0055s0191 Kaladp0048s0043 Kaladp0016s0155 Kaladp0039s0502 Kaladp0039s0033 Kaladp0102s0050 Kaladp0472s0034 Kaladp0472s0037 Kaladp0011s1071 Kaladp0037s0061 Kaladp0011s0040 Kaladp0046s0015 Kaladp0085s0016 Kaladp0839s0012 Kaladp0024s0980 Kaladp0087s0195 Kaladp0062s0013 Kaladp0101s0220 Kaladp0161s0001
Kaladp0051s0058 Kaladp0185s0002 Kaladp0674s0013 Kaladp0048s0752 Kaladp0028s0101 Kaladp0048s0110 Kaladp0048s0045 Kaladp0068s0317 Kaladp0972s0019 Kaladp0016s0232 Kaladp0022s0197 Kaladp0551s0003 Kaladp0011s0702 Kaladp0008s0373 Kaladp0048s0466 Kaladp0095s0739 Kaladp0073s0052 Kaladp0006s0044 Kaladp0756s0002 Kaladp0062s0193 Kaladp0059s0001 Kaladp0045s0046 Kaladp0080s0048 Kaladp0082s0140 Kaladp0403s0001
Kaladp0093s0007 Kaladp0095s0156 Kaladp0418s0025 Kaladp0019s0058 Kaladp0079s0061 Kaladp0055s0268 Kaladp0010s0169 Kaladp0011s0523 Kaladp0566s0005 Kaladp0023s0060 Kaladp0001s0170 Kaladp0008s0901 Kaladp0033s0150 Kaladp0053s0442 Kaladp0056s0156 Kaladp0007s0076 Kaladp0024s0098 Kaladp0161s0002 Kaladp0053s0429 Kaladp0063s0015 Kaladp0092s0196 Kaladp0085s0121 Kaladp0001s0242 Kaladp0043s0016 Kaladp0748s0016
Kaladp0019s0134 Kaladp0027s0024 Kaladp0351s0015 Kaladp0031s0077 Kaladp0070s0186 Kaladp0247s0014 Kaladp1262s0004 Kaladp0075s0042 Kaladp0016s0253 Kaladp0496s0005 Kaladp0053s0006 Kaladp0080s0039 Kaladp0045s0492 Kaladp0095s0617 Kaladp0095s0828 Kaladp0068s0200 Kaladp0024s0426 Kaladp0543s0001 Kaladp0036s0130 Kaladp0022s0108 Kaladp0791s0008 Kaladp0008s0814 Kaladp0053s0298 Kaladp0070s0188 Kaladp0071s0089
Kaladp0018s0206 Kaladp0095s0453 Kaladp0060s0386 Kaladp0053s0430 Kaladp0093s0078 Kaladp0046s0035 Kaladp0082s0194 Kaladp0095s0395 Kaladp0008s0752 Kaladp0039s0278 Kaladp0630s0051 Kaladp0008s0789 Kaladp0013s0021 Kaladp0040s0311 Kaladp0046s0120 Kaladp0024s0072 Kaladp0082s0142 Kaladp0172s0005 Kaladp0045s0471 Kaladp0048s0607 Kaladp0026s0108 Kaladp0072s0063 Kaladp0066s0038 Kaladp0079s0193 Kaladp0266s0014
Kaladp0056s0087 Kaladp0064s0028 Kaladp0056s0044 Kaladp0060s0412 Kaladp0040s0500 Kaladp0034s0041 Kaladp0058s0348 Kaladp0095s0619 Kaladp0003s0036 Kaladp0016s0010 Kaladp0008s0465 Kaladp0044s0052 Kaladp0480s0002 Kaladp0055s0082 Kaladp0068s0244 Kaladp0442s0023 Kaladp0089s0134 Kaladp0079s0057 Kaladp0010s0222 Kaladp0051s0034 Kaladp0001s0231 Kaladp0047s0036 Kaladp0071s0216 Kaladp0095s0734 Kaladp0098s0215
Kaladp0018s0104 Kaladp0076s0249 Kaladp0010s0134 Kaladp1117s0008 Kaladp0045s0412 Kaladp0809s0015 Kaladp0042s0019 Kaladp0015s0124 Kaladp0068s0323 Kaladp0045s0336 Kaladp0037s0309 Kaladp0032s0256 Kaladp0053s0386 Kaladp0808s0028 Kaladp0095s0810 Kaladp0011s0069 Kaladp0062s0201 Kaladp0011s1127 Kaladp0003s0035 Kaladp1055s0001 Kaladp0044s0095 Kaladp0042s0282 Kaladp0058s0155 Kaladp0045s0129 Kaladp0055s0297
Kaladp0030s0155 Kaladp0046s0270 Kaladp0070s0099 Kaladp0912s0006 Kaladp0056s0049 Kaladp0004s0014 Kaladp0042s0322 Kaladp0045s0409 Kaladp0045s0502 Kaladp0006s0026 Kaladp0024s0724 Kaladp0053s0252 Kaladp0674s0058 Kaladp0039s0716 Kaladp0010s0221 Kaladp0100s0101 Kaladp0740s0001 Kaladp0006s0104 Kaladp0011s0582 Kaladp0048s0732 Kaladp0098s0085 Kaladp0040s0676 Kaladp0014s0016 Kaladp0050s0145 Kaladp0093s0006
Kaladp0053s0632 Kaladp0050s0074 Kaladp0093s0172 Kaladp0042s0002 Kaladp0039s0416 Kaladp0045s0036 Kaladp0063s0014 Kaladp0089s0075 Kaladp0025s0044 Kaladp0076s0253 Kaladp0054s0032 Kaladp0020s0202 Kaladp0005s0040 Kaladp0076s0060 Kaladp1201s0007 Kaladp0058s0071 Kaladp0152s0019 Kaladp0022s0120 Kaladp0008s0567 Kaladp0091s0104 Kaladp0002s0057 Kaladp0081s0061 Kaladp0051s0027 Kaladp0087s0154 Kaladp0067s0014
Kaladp0071s0234 Kaladp1295s0025 Kaladp0040s0137 Kaladp0095s0088 Kaladp0055s0337 Kaladp0055s0011 Kaladp0095s0123 Kaladp0072s0074 Kaladp0098s0242 Kaladp0101s0110 Kaladp0010s0220 Kaladp0008s0292 Kaladp0048s0523 Kaladp0081s0135 Kaladp0963s0002 Kaladp0076s0009 Kaladp0058s0101 Kaladp1250s0003 Kaladp0067s0059 Kaladp0101s0256 Kaladp0055s0102 Kaladp0071s0151 Kaladp0039s0749 Kaladp1129s0043 Kaladp0011s0584
Kaladp0058s0090 Kaladp0022s0078 Kaladp0053s0661 Kaladp0011s0638 Kaladp0001s0100 Kaladp0071s0409 Kaladp0039s0124 Kaladp0031s0161 Kaladp0015s0220 Kaladp0046s0217 Kaladp0027s0020 Kaladp0035s0071 Kaladp0095s0396 Kaladp0095s0187 Kaladp0048s0301 Kaladp0747s0008 Kaladp1038s0009 Kaladp0060s0138 Kaladp0088s0023 Kaladp0095s0172 Kaladp0039s0373 Kaladp0043s0091 Kaladp0068s0043 Kaladp0674s0024 Kaladp0058s0212
Kaladp0059s0209 Kaladp0053s0046 Kaladp0809s0128 Kaladp0515s0032 Kaladp0008s0196 Kaladp0008s0489 Kaladp0058s0286 Kaladp0039s0301 Kaladp0011s0416 Kaladp0008s0762 Kaladp0098s0039 Kaladp0095s0180 Kaladp0058s0598 Kaladp0024s0691 Kaladp0043s0051 Kaladp0101s0213 Kaladp0087s0047 Kaladp0037s0093 Kaladp0011s0644 Kaladp0095s0603 Kaladp0039s0604 Kaladp0102s0161 Kaladp0067s0120 Kaladp0036s0205 Kaladp0028s0099
Kaladp0051s0036 Kaladp0007s0081 Kaladp0472s0005 Kaladp1260s0006 Kaladp0640s0002 Kaladp1109s0013 Kaladp0082s0206 Kaladp0058s0298 Kaladp0080s0075 Kaladp0076s0287 Kaladp0063s0028 Kaladp0488s0003 Kaladp0067s0186 Kaladp0040s0628 Kaladp0047s0210 Kaladp0096s0029 Kaladp0099s0110 Kaladp0033s0080 Kaladp0078s0026 Kaladp0098s0220 Kaladp0071s0030 Kaladp0072s0006 Kaladp0053s0079 Kaladp0040s0160 Kaladp0040s0138
Kaladp0057s0102 Kaladp0026s0165 Kaladp0037s0468 Kaladp0067s0002 Kaladp0098s0212 Kaladp0024s0281 Kaladp0008s0697 Kaladp0036s0264 Kaladp0096s0064 Kaladp0024s0488 Kaladp0066s0072 Kaladp0008s0212 Kaladp0074s0021 Kaladp0071s0390 Kaladp0042s0085 Kaladp1129s0047 Kaladp0086s0008 Kaladp0059s0012 Kaladp0058s0344 Kaladp0062s0172 Kaladp0021s0095 Kaladp0057s0096 Kaladp0098s0096 Kaladp0046s0054 Kaladp0095s0100
Kaladp1221s0045 Kaladp0081s0365 Kaladp0022s0164 Kaladp0050s0016 Kaladp0008s0288 Kaladp1144s0005 Kaladp0016s0199 Kaladp0539s0003 Kaladp0042s0157 Kaladp1182s0008 Kaladp0011s1330 Kaladp0044s0045 Kaladp0081s0395 Kaladp0168s0015 Kaladp0072s0098 Kaladp0076s0370 Kaladp0058s0398 Kaladp0630s0053 Kaladp1324s0003 Kaladp0058s0211 Kaladp0008s0430 Kaladp0050s0106 Kaladp0098s0265 Kaladp0068s0158 Kaladp0024s0452
Kaladp0002s0010 Kaladp0038s0106 Kaladp0005s0036 Kaladp0035s0006 Kaladp0080s0087 Kaladp0048s0328 Kaladp0029s0034 Kaladp0039s0603 Kaladp0024s0461 Kaladp0084s0090 Kaladp0058s0121 Kaladp0038s0017 Kaladp0058s0408 Kaladp0071s0202 Kaladp0030s0107 Kaladp0863s0013 Kaladp0024s0009 Kaladp0055s0060 Kaladp0036s0012 Kaladp0011s0374 Kaladp0039s0007 Kaladp0029s0070 Kaladp0036s0206 Kaladp1006s0001 Kaladp0048s0617
Kaladp0101s0203 Kaladp0515s0146 Kaladp0039s0733 Kaladp0015s0204 Kaladp0010s0061 Kaladp0001s0248 Kaladp0018s0266 Kaladp0671s0014 Kaladp0606s0003 Kaladp0024s0319 Kaladp0070s0177 Kaladp0055s0410 Kaladp0011s0667 Kaladp0254s0007 Kaladp0300s0004 Kaladp0099s0108 Kaladp0011s1053 Kaladp0059s0136 Kaladp0070s0183 Kaladp0093s0188 Kaladp0010s0218 Kaladp0515s0187 Kaladp0095s0299 Kaladp0010s0020 Kaladp0003s0155
Kaladp0089s0131 Kaladp0011s1172 Kaladp0088s0123 Kaladp0008s0799 Kaladp0016s0322 Kaladp0092s0086 Kaladp0079s0096 Kaladp0042s0367 Kaladp0921s0011 Kaladp0071s0259 Kaladp0018s0154 Kaladp0045s0352 Kaladp0008s0483 Kaladp0070s0175 Kaladp0006s0094 Kaladp0063s0022 Kaladp0630s0012 Kaladp0058s0251 Kaladp0005s0035 Kaladp0080s0085 Kaladp0072s0077 Kaladp0014s0025 Kaladp0007s0053 Kaladp0808s0012 Kaladp0011s1305

Regulon: Kaladp0089s0098 targets
